Sphingolipid metabolism - Trinickia caryophylli
KEGG pathway tcar00600
Organism: Trinickia caryophylli (Prokaryotes > Bacteria > Betaproteobacteria > Trinickia)
Derived from the reference map by orthology, which does not show that the pathway is active here.
Class: Metabolism > Lipid metabolism

## Reactions
N-Acylsphingosine => Glucosylceramide. UDP-glucose + N-Acylsphingosine <=> UDP + Glucosylceramide (R01497, EC 2.4.1.80). Catalysed by ceramide glucosyltransferase: hpnI (U0034_16470).
Sulfatide => Galactosylceramide. Sulfatide + H2O <=> Galactosylceramide + Sulfate (R04856, EC 3.1.6.1). Catalysed by arylsulfatase: U0034_24975.
